A KEGG organism pathway
Organism: Pyrgilauda ruficollis (rufous-necked snowfinch) (Eukaryotes > Animals > Birds > Passeriformes)
Derived from the reference map by orthology, which does not show that the pathway is active here.

Interactions and regulation (reference wiring, genes placed by orthology)
Key: -> activation, -| inhibition, => induced expression, =| repressed expression, --- binding, -+- dissociation, ..> indirect effect, -/- lost interaction, ... state change.
TRIM25/121365583 [TRIM25] -> RIGI (ubiquitination)
RIGI -> MAVS
MAVS --- TRAF3; TRADD; TRAF2; TRAF6
TRADD --- TRAF3; TANK; the complex of FADD + RIPK1
TRAF3 --- TANK
TRAF2 -> MAP3K7
MAP3K7 -> NFKB1; MAPK13/MAPK14/MAPK11 (indirect effect)
NFKB1 => 121363354 [IFNA]; 121350454 [IFNB]/121350455 [IFNB]; 121349335 [IL8]/121349341 [IL8]/121349342 [IL8]; 121348557 [TNF]; IL12B/121364711 [IL12B]
TRAF6 -> MAP3K1
MAP3K1 -> NFKB1; MAPK8/MAPK9/MAPK10; MAPK13/MAPK14/MAPK11 (indirect effect)
CYLD/121349296 [CYLD] -| RIGI
the complex of ATG5 + ATG12 --- RIGI; MAVS
STING1 --- MAVS
SIKE1 -| IKBKE
DDX3X --- TBK1
ADAR -| RNA
DHX58 -| RIGI
DHX58 -> IFIH1
IFIH1 -> MAVS
TKFC -| IFIH1
ZNFX1 -> MAVS
NLRX1 -| MAVS
the complex of TANK + AZI2 + TBKBP1 -> IKBKG
the complex of IKBKE + TBK1 + IKBKG -> IRF7 (phosphorylation)
IRF7 => 121363354 [IFNA]; 121350454 [IFNB]/121350455 [IFNB]
FADD -> the complex of 121356474 [CASP8]/121356691 [CASP8] + 121356473 [CASP10]
the complex of 121356474 [CASP8]/121356691 [CASP8] + 121356473 [CASP10] -> the complex of CHUK + IKBKB + IKBKG (indirect effect)
IKBKB phosphorylates NFKBIB/NFKBIA
NFKBIB/NFKBIA -+- NFKB1

Genes
TKFC (121355187): triokinase/FMN cyclase [K00863; EC 2.7.1.28, 2.7.1.29, 4.6.1.15]
FADD (121349102): FAS-associated death domain protein [K02373]
NFKB1 (121362640): nuclear factor NF-kappa-B p105 subunit isoform X1 [K02580]
NFKBIB (121360728): NF-kappa-B inhibitor beta [K02581]
RIPK1 (121357820): receptor-interacting serine/threonine-protein kinase 1 isoform X1 [K02861; EC 2.7.11.1]
121348557: tumor necrosis factor-like [K03156]
TRADD (121348864): tumor necrosis factor receptor type 1-associated DEATH domain protein [K03171]
TRAF2 (121357539): TNF receptor-associated factor 2 isoform X1 [K03173; EC 2.3.2.27]
TRAF3 (121358229): TNF receptor-associated factor 3 [K03174]
TRAF6 (121360996): TNF receptor-associated factor 6 [K03175; EC 2.3.2.27]
121356474: caspase-8-like isoform X1 [K04398; EC 3.4.22.61]
121356691: caspase-8-like [K04398; EC 3.4.22.61]
121356473: caspase-10-like [K04400; EC 3.4.22.63]
MAP3K1 (121355416): mitogen-activated protein kinase kinase kinase 1 isoform X1 [K04416; EC 2.7.11.25]
MAP3K7 (121360539): mitogen-activated protein kinase kinase kinase 7 isoform X1 [K04427; EC 2.7.11.25]
MAPK8 (121350038): mitogen-activated protein kinase 8 isoform X1 [K04440; EC 2.7.11.24]
MAPK9 (121361485): mitogen-activated protein kinase 9 isoform X1 [K04440; EC 2.7.11.24]
MAPK10 (121365224): mitogen-activated protein kinase 10 isoform X1 [K04440; EC 2.7.11.24]
MAPK13 (121353388): mitogen-activated protein kinase 13 isoform X1 [K04441; EC 2.7.11.24]
MAPK14 (121353401): mitogen-activated protein kinase 14 isoform X1 [K04441; EC 2.7.11.24]
MAPK11 (121355781): mitogen-activated protein kinase 11 isoform X1 [K04441; EC 2.7.11.24]
CHUK (121358096): inhibitor of nuclear factor kappa-B kinase subunit alpha [K04467; EC 2.7.11.10]
NFKBIA (121356025): NF-kappa-B inhibitor alpha [K04734]
TBK1 (121352548): serine/threonine-protein kinase TBK1 isoform X1 [K05410; EC 2.7.11.10]
121363354: interferon kappa-like [K05414]
121350454: interferon-like [K05415]
121350455: interferon-like [K05415]
121364711: interleukin-12 subunit beta-like [K05425]
IL12B (121365592): interleukin-12 subunit beta [K05425]
IKBKB (121359273): inhibitor of nuclear factor kappa-B kinase subunit beta [K07209; EC 2.7.11.10]
IKBKG (121357727): NF-kappa-B essential modulator [K07210]
IKBKE (121349785): inhibitor of nuclear factor kappa-B kinase subunit epsilon isoform X1 [K07211; EC 2.7.11.10]
ATG12 (121349037): ubiquitin-like protein ATG12 [K08336]
ATG5 (121359256): autophagy-related protein 5 [K08339]
CYLD (121348783): ubiquitin carboxyl-terminal hydrolase CYLD isoform X1 [K08601; EC 3.4.19.12]
121349296: ubiquitin carboxyl-terminal hydrolase CYLD-like [K08601; EC 3.4.19.12]
IRF7 (121361028): interferon regulatory factor 7 [K09447]
PIN1 (121358175): peptidyl-prolyl cis-trans isomerase NIMA-interacting 1 [K09578; EC 5.2.1.8]
121349335: interleukin-8 isoform X1 [K10030]
121349341: interleukin-8-like [K10030]
121349342: interleukin-8-like [K10030]
TRIM25 (121363436): E3 ubiquitin/ISG15 ligase TRIM25 [K10652; EC 2.3.2.27]
121365583: E3 ubiquitin/ISG15 ligase TRIM25-like [K10652; EC 2.3.2.27]
DDX3X (121364526): ATP-dependent RNA helicase DDX3X isoform X1 [K11594; EC 5.6.2.7]
RIGI (121363780): antiviral innate immune response receptor RIG-I [K12646; EC 5.6.2.6]
IFIH1 (121356520): interferon-induced helicase C domain-containing protein 1 [K12647; EC 5.6.2.6]
MAVS (121364703): mitochondrial antiviral-signaling protein [K12648]
DHX58 (121351108): probable ATP-dependent RNA helicase DHX58 [K12649; EC 5.6.2.6]
TANK (121356636): TRAF family member-associated NF-kappa-B activator [K12650]
AZI2 (121352899): 5-azacytidine-induced protein 2 [K12651]
TBKBP1 (121356965): TANK-binding kinase 1-binding protein [K12652]
NLRX1 (121350239): NLR family member X1 [K12653]
STING1 (121364642): stimulator of interferon genes protein [K12654]
SIKE1 (121349755): suppressor of IKK-epsilon [K12656]
ADAR (121352167): double-stranded RNA-specific adenosine deaminase isoform X1 [K12968; EC 3.5.4.37]
ZNFX1 (121359643): NFX1-type zinc finger-containing protein 1 [K27391]

This pathway is RIG-I-like receptor signaling pathway - Pyrgilauda ruficollis (rufous-necked snowfinch).
KEGG pathway pruf04622
Class: Organismal Systems > Immune system

Specific families of pattern recognition receptors are responsible for detecting viral pathogens and generating innate immune responses. Non-self RNA appearing in a cell as a result of intracellular viral replication is recognized by a family of cytosolic RNA helicases termed RIG-I-like receptors (RLRs). The RLR proteins include RIG-I, MDA5, and LGP2 and are expressed in both immune and nonimmune cells. Upon recognition of viral nucleic acids, RLRs recruit specific intracellular adaptor proteins to initiate signaling pathways that lead to the synthesis of type I interferon and other inflammatory cytokines, which are important for eliminating viruses.
